One subsystem of Gut microbiome atlas model msp_0572, a genome-scale metabolic model of Lachnospira sp. 2789STDY5834967 / Clostridiales bacterium KLE1615 & 41 12 two minus (metagenomic species pangenome msp_0572): 3 reactions.
The model file names no subsystems; reactions are grouped by the subsystem or pathway that their identifiers have in BiGG, VMH, KEGG or MetaCyc, so a group may be only a fragment of its pathway.

1. rxn06926, EC 1.18.6.1
   H2O + ATP + H+ + Ethyne + Reducedferredoxin <-> ADP + Phosphate + Ethylene + Oxidizedferredoxin  (cytosol)

2. trans-3-Chloro-2-propene-1-ol:NAD+ oxidoreductase, EC 1.1.1.1
   NAD + trans-3-Chloro-2-propene-1-ol <-> NADH + H+ + 3-Chloroallyl aldehyde  (cytosol)

3. cis-3-Chloro-2-propene-1-ol:NAD+ oxidoreductase, EC 1.1.1.1
   NAD + cis-3-Chloro-2-propene-1-ol <-> NADH + H+ + cis-3-Chloroallyl aldehyde  (cytosol)

Subsystem: Chloroalkane and chloroalkene degradation